Organism: Utricularia gibba
Source: MapMan bin assignment (PLAZA 5.0)

Genes assigned to this bin (1):
- unitig_37.g12949

MapMan bin: Protein biosynthesis > organelle machinery > mitochondrial ribosome > large ribosomal subunit proteome > component mtRPL4
Identifier: 17.7.1.1.5
Parent bin: Protein biosynthesis > organelle machinery > mitochondrial ribosome > large ribosomal subunit proteome
